L-leucine biosynthesis in Mucilaginibacter xinganensis

Class: Amino-acid biosynthesis. Proteins placed by automatic annotation (unreviewed entries).

Sub-pathway: L-leucine from 3-methyl-2-oxobutanoate
Step 2 of 4: 3-isopropylmalate dehydratase (EC 4.2.1.33). Genes: MuYL_0827 (A0A223NSB5), leuC (MuYL_0826, A0A223NSD5)
  (2R,3S)-3-isopropylmalate = (2S)-2-isopropylmalate [RHEA:32287]
Step 3 of 4: 3-isopropylmalate dehydrogenase (EC 1.1.1.85). Genes: leuB (MuYL_0823, A0A223NS94)
  (2R,3S)-3-isopropylmalate + NAD(+) = 4-methyl-2-oxopentanoate + CO2 + NADH [RHEA:32271]
Step 4 of 4: branched-chain-amino-acid transaminase (EC 2.6.1.42). Genes: MuYL_0862 (A0A223NSA6)
  L-isoleucine + 2-oxoglutarate = (S)-3-methyl-2-oxopentanoate + L-glutamate [RHEA:24801]
  L-valine + 2-oxoglutarate = 3-methyl-2-oxobutanoate + L-glutamate [RHEA:24813]
  L-leucine + 2-oxoglutarate = 4-methyl-2-oxopentanoate + L-glutamate [RHEA:18321]
